Mugineic acid biosynthesis

Organism: Rosa chinensis
Source: Plant Reactome R-RCH-9025754

Inferred computationally, by protein orthology, from the curated rice pathway; names of forms and residue numbers follow that pathway's proteins.

Part of: Response to iron deficiency

Steps (the source gives no order; links and order are inferred where one step's product is used by another):

(1) Synthesis of SAM
Reaction: L-Met + H2O + ATP → PPi + AdoMet + Pi
Location: cytosol
Catalyst: SAM Synthase, methionine adenosyltransferase activity (EC 2.5.1.6)
Where:
  L-Met = L-methionine zwitterion
  AdoMet = S-adenosyl-L-methionine zwitterion
  SAM Synthase = any of LOC112197040, LOC112194975
Followed by: step 2

(2) Synthesis of nicotianamine
Reaction: AdoMet → 5'-methylthioadenosine + nicotianamine
Location: cytosol
Catalyst: Homologues of NAS2, nicotianamine synthase activity (EC 2.5.1.43)
Where:
  5'-methylthioadenosine = 5'-S-methyl-5'-thioadenosine
  nicotianamine = (S,S,S)-nicotianamine
  Homologues of NAS2 = any of LOC112193312, LOC112180476

Genes (4): LOC112180476, LOC112193312, LOC112194975, LOC112197040